Organism: Lonicera japonica
Source: MapMan bin assignment (PLAZA 5.0)

Genes assigned to this bin (1):
- Lj1C50T7

MapMan bin: Amino acid metabolism > degradation > branched-chain amino acid > leucine > methylcrotonoyl-CoA carboxylase heterodimer > subunit alpha
Identifier: 4.2.7.5.1.1
Parent bin: Amino acid metabolism > degradation > branched-chain amino acid > leucine > methylcrotonoyl-CoA carboxylase heterodimer
